Pathway: Ascorbate and aldarate metabolism - Thiothrix litoralis
KEGG pathway tlo00053
Organism: Thiothrix litoralis (Prokaryotes > Bacteria > other Gammaproteobacteria > Thiothrix)
Genes are placed on KEGG's reference pathway by orthology. The organism may not use every step.
Class: Metabolism > Carbohydrate metabolism

UDP-GlcA/GalA biosynthesis, UDP-Glc => UDP-GlcA => UDP-GalA (module M00999, complete in this genome)
(1) UDP-glucose => UDP-glucuronate. UDP-glucose + H2O + 2 NAD+ <=> UDP-glucuronate + 2 NADH + 2 H+ (R00286, EC 1.1.1.22). Catalysed by UDPglucose 6-dehydrogenase: J9253_00300, J9253_19690.
(2) UDP-glucuronate <=> UDP-D-galacturonate (R01385, EC 5.1.3.6). Catalysed by UDP-glucuronate 4-epimerase: J9253_16670.

Compounds on the reference map, across all species
Pyruvate; 2-Oxoglutarate; UDP-glucose; Ascorbate; GDP-mannose; myo-Inositol; UDP-glucuronate; D-Glucuronate; D-Arabinose; D-Xylulose 5-phosphate; L-Arabinose; D-Galacturonate; 2,5-Dioxopentanoate; L-Arabinonate; D-Tagaturonate; UDP-D-galacturonate; 3-Dehydro-L-gulonate; D-Arabinono-1,4-lactone; 5-Dehydro-4-deoxy-D-glucarate; 2-Dehydro-3-deoxy-L-arabinonate; L-Gulonate; D-Glucarate; D-Arabinonate; D-Galactarate; L-Gulono-1,4-lactone; Monodehydroascorbate; L-Ribulose 5-phosphate; L-Arabinono-1,4-lactone; L-Galactono-1,4-lactone; 2-Hydroxy-3-oxopropanoate; Threonate; L-Galactose; GDP-L-galactose; D-Glucuronolactone; beta-D-Glucuronoside; 3-Dehydro-L-threonate; L-xylo-Hexulonolactone; L-Xylulose 5-phosphate; 2-Dehydro-3-deoxy-D-xylonate; 2-Dehydro-3-deoxy-D-glucarate; 1-Phospho-alpha-D-galacturonate; (4R,5S)-4,5,6-Trihydroxy-2,3-dioxohexanoate; D-Glucuronate 1-phosphate; L-Xylonate; L-Lyxonate; Dehydroascorbate; Dehydro-D-arabinono-1,4-lactone; 3-Dehydro-L-gulonate 6-phosphate; L-Gulose; L-Gulose 1-phosphate; GDP-L-gulose; beta-L-Galactose 1-phosphate; L-Galactonate; L-Ascorbate 6-phosphate; D-Galactaro-1,5-lactone; D-Galactaro-1,4-lactone; L-Galactono-1,5-lactone

Modules complete in this genome
UDP-GlcA/GalA biosynthesis, UDP-Glc => UDP-GlcA => UDP-GalA (M00999)

Related pathways
Citrate cycle (TCA cycle); Pentose and glucuronate interconversions; Fructose and mannose metabolism; Amino sugar and nucleotide sugar metabolism; Glyoxylate and dicarboxylate metabolism
